2742601.4 (emmamglass/ProbioticsAndWomensHealth): Thiamine metabolism
Organism: Limosilactobacillus portuensis
8 reactions and 14 genes.
The model file names no subsystems; reactions are grouped by the subsystem or pathway that their identifiers have in BiGG, VMH, KEGG or MetaCyc, so a group may be only a fragment of its pathway.
Gene identifiers with a prefix, such as lmu:LBLM1_04860, appear to be sequence matches in KEGG and can belong to other species.

- Toxopyrimidine + ATP <=> H+ + ADP + 4-Amino-5-phosphomethyl-2-methylpyrimidine in the cytosol. Hydroxymethylpyrimidine Kinase (Phosphorylating) (EC 2.7.1.49), encoded by lmu:LBLM1_04860 or lru:HMPREF0538_20285 or lff:LBFF_0839 or lfe:LAF_0802.
- ATP + 4-Amino-5-phosphomethyl-2-methylpyrimidine <=> ADP + 4-Amino-2-methyl-5-diphosphomethylpyrimidine in the cytosol. Hydroxymethylpyrimidine Phosphokinase (EC 2.7.4.7), encoded by lmu:LBLM1_04860 or lru:HMPREF0538_20285 or lff:LBFF_0839 or lfe:LAF_0802.
- 4-Methyl-5--2-phosphoethyl-thiazole + H+ + 4-Amino-2-methyl-5-diphosphomethylpyrimidine <=> PPi + Thiamine phosphate in the cytosol. Tmp-Ppase (EC 2.5.1.3), encoded by lff:LBFF_0840 or lrr:N134_05560.
- H2O + Thiamine phosphate => Thiamin + Phosphate + H+ in the cytosol. Rxnqt-4191.D (EC 3.1.3.-, 3.1.3.100, 3.1.3.2), encoded by lre:Lreu_1168 or psuu:Psuf_007680 or prs:B9H02_09345 or llm:llmg_1854.
- ATP + Thiamin <=> AMP + TPP + H+ in the cytosol. Thiamine Pyrophosphokinase (EC 2.7.6.2), encoded by lor:AYI71_01360.
- TPP + H2O <=> Phosphate + H+ + Thiamine phosphate in the cytosol. Thiamin Diphosphate Phosphohydrolase (EC 3.6.1.15), encoded by lre:Lreu_1168 or psuu:Psuf_007680 or prs:B9H02_09345.
- Pyruvate + H+ + Glyceraldehyde3-phosphate => 1-deoxy-D-xylulose5-phosphate + CO2 in the cytosol. 1-Deoxy-D-Xylulose-5-Phosphate Synthase (EC 2.2.1.7), encoded by lru:HMPREF0538_22230.
- 4-Methyl-5--2-hydroxyethyl-thiazole + ATP <=> ADP + H+ + 4-Methyl-5--2-phosphoethyl-thiazole in the cytosol. Hydroxyethylthiazole Kinase (EC 2.7.1.50), encoded by lre:Lreu_1013 or lor:AYI71_14880.